A KEGG organism pathway
Organism: Candidatus Portiera aleyrodidarum BT-B-HRs (Prokaryotes > Bacteria > other Gammaproteobacteria > Portiera)
The steps and any description are KEGG's general ones. This genome's genes are matched to them by orthology.

Reaction sequence 1 (genes listed for only part of it)
1. L-Aspartate => 4-Phospho-L-aspartate. ATP + L-Aspartate <=> ADP + 4-Phospho-L-aspartate (R00480, EC 2.7.2.4). Catalysed by aspartate kinase: B186_231.
2. 4-Phospho-L-aspartate => L-Aspartate 4-semialdehyde. L-Aspartate 4-semialdehyde + Orthophosphate + NADP+ <=> 4-Phospho-L-aspartate + NADPH + H+ (R02291, EC 1.2.1.11). Catalysed by aspartate-semialdehyde dehydrogenase: asd (B186_038).
3. L-Aspartate 4-semialdehyde => (2S,4S)-4-Hydroxy-2,3,4,5-tetrahydrodipicolinate. L-Aspartate 4-semialdehyde + Pyruvate <=> (2S,4S)-4-Hydroxy-2,3,4,5-tetrahydrodipicolinate + H2O (R10147, EC 4.3.3.7). Catalysed by 4-hydroxy-tetrahydrodipicolinate synthase: dapA (B186_152).
4. (2S,4S)-4-Hydroxy-2,3,4,5-tetrahydrodipicolinate => 2,3,4,5-Tetrahydrodipicolinate. Reaction R04198 or R04199. No gene is listed for this step.
5. 2,3,4,5-Tetrahydrodipicolinate => N-Succinyl-2-L-amino-6-oxoheptanedioate. Succinyl-CoA + 2,3,4,5-Tetrahydrodipicolinate + H2O <=> CoA + N-Succinyl-2-L-amino-6-oxoheptanedioate (R04365, EC 2.3.1.117). Catalysed by 2,3,4,5-tetrahydropyridine-2,6-dicarboxylate N-succinyltransferase: dapD (B186_183).
6. N-Succinyl-2-L-amino-6-oxoheptanedioate <=> N-Succinyl-LL-2,6-diaminoheptanedioate. N-Succinyl-LL-2,6-diaminoheptanedioate + 2-Oxoglutarate <=> N-Succinyl-2-L-amino-6-oxoheptanedioate + L-Glutamate (R04475, EC 2.6.1.17). Catalysed by acetylornithine/N-succinyldiaminopimelate aminotransferase: argD (B186_240).
7. N-Succinyl-LL-2,6-diaminoheptanedioate => LL-2,6-Diaminoheptanedioate. N-Succinyl-LL-2,6-diaminoheptanedioate + H2O <=> Succinate + LL-2,6-Diaminoheptanedioate (R02734, EC 3.5.1.18). Catalysed by succinyl-diaminopimelate desuccinylase: dapE (B186_184).
8. LL-2,6-Diaminoheptanedioate <=> meso-2,6-Diaminoheptanedioate. Reaction R02735. No gene is listed for this step.
9. meso-2,6-Diaminoheptanedioate => L-Lysine. Reaction R00451. No gene is listed for this step.

Further reactions
* L-Homoserine <=> L-Aspartate 4-semialdehyde. L-Homoserine + NAD+ <=> L-Aspartate 4-semialdehyde + NADH + H+ (R01773, EC 1.1.1.3). Catalysed by homoserine dehydrogenase: B186_293.
* L-Homoserine <=> L-Aspartate 4-semialdehyde. L-Homoserine + NADP+ <=> L-Aspartate 4-semialdehyde + NADPH + H+ (R01775, EC 1.1.1.3). Catalysed by homoserine dehydrogenase: B186_293.

The pathway described above: Lysine biosynthesis - Candidatus Portiera aleyrodidarum BT-B-HRs
KEGG pathway ple00300
Class: Metabolism > Amino acid metabolism
